Gut microbiome atlas model msp_0056: Porphyrin and chlorophyll metabolism
Organism: unclassified Lachnoclostridium (metagenomic species pangenome msp_0056)
41 reactions.
The model file names no subsystems; reactions are grouped by the subsystem or pathway that their identifiers have in BiGG, VMH, KEGG or MetaCyc, so a group may be only a fragment of its pathway.

- 2 5-Aminolevulinate → 2 H2O + H+ + Porphobilinogen in the cytosol. 5-Aminolevulinate hydro-lyase(adding 5-aminolevulinate and (EC 4.2.1.24), no gene assigned.
- H2O + 4 Porphobilinogen → 4 NH3 + Hydroxymethylbilane in the cytosol. Porphobilinogen ammonia-lyase (polymerizing) (EC 2.5.1.61, 4.3.1.8), no gene assigned.
- Hydroxymethylbilane ⇌ H2O + UroporphyrinogenIII in the cytosol. Hydroxymethylbilane hydro-lyase(cyclizing) (EC 4.2.1.75), no gene assigned.
- 2 S-Adenosyl-L-methionine + UroporphyrinogenIII ⇌ 2 S-Adenosyl-homocysteine + 2 H+ + Precorrin 2 in the cytosol. S-Adenosyl-L-methionine:uroporphyrin-III C-methyltransferase (EC 2.1.1.107), no gene assigned.
- S-Adenosyl-L-methionine + H+ + Precorrin 2 ⇌ S-Adenosyl-homocysteine + Precorrin 3A in the cytosol. S-Adenosyl-L-methionine:precorrin-4 C20-methyltransferase (EC 2.1.1.130), no gene assigned.
- 2 S-Adenosyl-L-methionine + Precorrin 6B ⇌ CO2 + 2 S-Adenosyl-homocysteine + 2 H+ + Precorrin 8 in the cytosol. S-Adenosyl-L-methionine:1-precorrin-6Y C5,15-methyltransferase (EC 2.1.1.132), no gene assigned.
- S-Adenosyl-L-methionine + Precorrin 4 ⇌ S-Adenosyl-homocysteine + H+ + Precorrin 5 in the cytosol. S-adenosyl-L-methionine:precorrin-4 C11 methyltransferase (EC 2.1.1.133), no gene assigned.
- S-Adenosyl-L-methionine + Cobalt-precorrin 4 ⇌ S-Adenosyl-homocysteine + Cobalt-precorrin 5 in the cytosol. cobalt-precorrin-4 methyltransferase (EC 2.1.1.133), no gene assigned.
- S-Adenosyl-homocysteine + H+ + Cobalt-precorrin 6 → S-Adenosyl-L-methionine + Cobalt-precorrin 5B in the cytosol. rxn07587 (EC 2.1.1.195), no gene assigned.
- 2 S-Adenosyl-L-methionine + CoproporphyrinogenIII ⇌ 2 CO2 + 2 L-Methionine + ProtoporphyrinogenIX + 2 5'-Deoxyadenosine in the cytosol. coproporphyrinogen-III:S-adenosyl-L-methionine (EC 1.3.99.22), no gene assigned.
- S-Adenosyl-L-methionine + Cobalt-precorrin 2 ⇌ S-Adenosyl-homocysteine + Cobalt-factor III in the cytosol. S-adenosyl-L-methionine:cobalt-factor-II C20-methyltransferase (EC 2.1.1.151), no gene assigned.
- H+ + Acetaldehyde + Cobalt-precorrin 5B → H2O + Cobalt-precorrin 5 in the cytosol. rxn07586 (EC 3.7.1.12), no gene assigned.
- H+ + Precorrin 8 ⇌ Hydrogenobyrinate in the cytosol. Precorrin 8X 11,12-methylmutase (EC 5.4.1.2), no gene assigned.
- 2 H2O + 2 ATP + 2 L-Glutamine + Hydrogenobyrinate ⇌ 2 ADP + 2 Phosphate + 2 L-Glutamate + 2 H+ + Hydrogenobyrinate diamide in the cytosol. rxn06887 (EC 6.3.5.9), no gene assigned.
- 4 H2O + 4 ATP + 4 L-Glutamine + Adenosyl cobyrinate diamide ⇌ 4 ADP + 4 Phosphate + 4 L-Glutamate + 4 H+ + Adenosylcobyric acid in the cytosol. adenosylcobyric acid synthase (glutamine-hydrolysing) (EC 6.3.5.10), no gene assigned.
- ATP + L-Glutamate + H+ + tRNA-Glu → PPi + AMP + L-Glutamyl-tRNA-Glu in the cytosol. L-Glutamate:tRNA(Glu) ligase (AMP-forming) (EC 6.1.1.17, 6.1.1.24), no gene assigned.
- NADPH + H+ + L-Glutamyl-tRNA-Glu ⇌ NADP + L-Glutamate1-semialdehyde + tRNA-Glu in the cytosol. L-glutamate-semialdehyde: NADP+ (EC 1.2.1.70), no gene assigned.
- 5-Aminolevulinate ⇌ L-Glutamate1-semialdehyde in the cytosol. (S)-4-Amino-5-oxopentanoate 4,5-aminomutase (EC 5.4.3.8), no gene assigned.
- 2 H2O + 2 ATP + 2 L-Glutamine + Cobyrinate ⇌ 2 ADP + 2 Phosphate + 2 L-Glutamate + 2 H+ + Cob(II)yrinate diamide in the cytosol. rxn06979 (EC 6.3.1.-), no gene assigned.
- ATP + (R)-1-Aminopropan-2-yl phosphate + Adenosylcobyric acid ⇌ ADP + Phosphate + 2 H+ + Adenosyl cobinamide phosphate in the cytosol. adenosylcobyric acid:(R)-1-aminopropan-2-yl phosphate ligase (EC 6.3.1.10), no gene assigned.
- ADP + H+ + Adenosyl cobinamide phosphate → ATP + Adenosyl cobinamide in the cytosol. Adenosyl cobinamide kinase (EC 2.7.1.156), no gene assigned.
- Triphosphate + Adenosyl cobinamide → ATP + Cobinamide in the cytosol. ATP:cobinamide Cobeta-adenosyltransferase (EC 2.5.1.17), no gene assigned.
- ADP + Phosphate + H+ + Adenosyl cobinamide → ATP + 1-Aminopropan-2-ol + Adenosylcobyric acid in the cytosol. adenosylcobyric acid:(R)-1-aminopropan-2-ol ligase (ADP-forming) (EC 6.3.1.10), no gene assigned.
- GTP + H+ + Adenosyl cobinamide phosphate ⇌ PPi + Adenosylcobinamide-GDP in the cytosol. Adenosyl cobinamide phosphate guanyltransferase (EC 2.7.7.62), no gene assigned.
- alpha-Ribazole + Adenosylcobinamide-GDP ⇌ GMP + Calomide in the cytosol. Adenosylcobalamin 5'-phosphate synthase (EC 2.7.8.26), no gene assigned.
- ATP + Cbl ⇌ Calomide + Triphosphate in the cytosol. cob(I)alamin adenosyltransferase (EC 2.5.1.17), no gene assigned.
- Triphosphate + Adenosyl cobyrinate diamide → ATP + Cob(I)yrinate diamide in the cytosol. ATP:cob(I)yrinic acid-a,c-diamide Cobeta-adenosyltransferase (EC 2.5.1.17), no gene assigned.
- GDP + H+ + Adenosyl cobinamide phosphate → GTP + Adenosyl cobinamide in the cytosol. rxn04413 (EC 2.7.1.156), no gene assigned.
- 4 H+ + UroporphyrinogenIII ⇌ 4 CO2 + CoproporphyrinogenIII in the cytosol. Uroporphyrinogen-III carboxy-lyase (EC 4.1.1.37), no gene assigned.
- 2 H+ + Siroheme → Sirohydrochlorin + Fe2+ in the cytosol. S-Adenosyl-L-methionine:uroporphyrin-III C-methyltransferase (EC 4.99.1.4), no gene assigned.
- NADH + H+ + Sirohydrochlorin → NAD + Precorrin 2 in the cytosol. S-Adenosyl-L-methionine:uroporphyrin-III C-methyltransferase (EC 1.3.1.76, 2.1.1.107), no gene assigned.
- O2 + 4 H+ + 4 Fe2+ → 2 H2O + 4 fe3 in the cytosol. Fe(II):oxygen oxidoreductase (EC 1.16.3.1), no gene assigned.
- Protoporphyrin + Fe2+ → Heme + 2 H+ in the cytosol. Protoporphyrin ferro-lyase (EC 4.99.1.1), no gene assigned.
- Nicotinate ribonucleotide + Dimethylbenzimidazole ⇌ H+ + Niacin + alpha-Ribazole 5'-phosphate in the cytosol. Nicotinate-nucleotide:dimethylbenzimidazole (EC 2.4.2.21), no gene assigned.
- H2O + alpha-Ribazole 5'-phosphate → Phosphate + H+ + alpha-Ribazole in the cytosol. alpha-ribazole 5-phosphate phosphatase (EC 3.1.3.73), no gene assigned.
- 4 H+ + UroporphyrinogenI ⇌ 4 CO2 + CoproporphyrinogenI in the cytosol. Uroporphyrinogen I carboxy-lyase (EC 4.1.1.37), no gene assigned.
- NADP + Precorrin 6B ⇌ NADPH + H+ + Precorrin 6A in the cytosol. precorrin-6Y:NADP+ oxidoreductase (EC 1.3.1.54), no gene assigned.
- Cobalt-precorrin 2 → 2 H+ + Co2+ + Sirohydrochlorin in the cytosol. sirohydrochlorin cobalt-lyase (EC 4.99.1.3), no gene assigned.
- NADPH + H+ + Cobalt-precorrin 6 ⇌ NADP + Cobalt-precorrin 6B in the cytosol. precorrin-6A reductase (EC 1.3.1.54), no gene assigned.
- Cobalt-precorrin 8 ⇌ Cobyrinate in the cytosol. precorrin-8X methylmutase (EC 5.4.1.2), no gene assigned.
- H+ + L-Threonine phosphate → CO2 + (R)-1-Aminopropan-2-yl phosphate in the cytosol. L-threonine-O-3-phosphate carboxy-lyase (EC 4.1.1.81), no gene assigned.